1931275.8 (emmamglass/ProbioticsAndWomensHealth): Reactions with no subsystem
Organism: Neisseria dumasiana
89 reactions and 106 genes.
The model names genes by KEGG entries, such as nzo:SAMEA4504057_0951. These are probably homologs, not this organism's own genes.

1. [enzyme]-S-sulfanylcysteine:tRNA-uridine sulfurtransferase(ATP-hydrolysing), EC 2.8.1.4
   ATP + tRNA uridine + C15812 <-> tRNA containing s2U + PPi + AMP + C15811  (cytosol)
   Genes: nzo:SAMEA4504057_0951 or fph:Fphi_1863 or rrd:RradSPS_1358

2. 2-Propyn-1-al:NAD+ oxidoreductase, EC 1.2.1.3
   2-Propyn-1-al + H2O + NAD <-> Propynoate + NADH + 2 H+  (cytosol)
   Genes: nzo:SAMEA4504057_1557 or nci:NCTC10296_00768

3. rxn03282, EC 1.1.1.1
   5beta-Cholestane-3alpha,7alpha,26-triol + NAD <-> NADH + H+ + 3alpha,7alpha-Dihydroxy-5beta-cholestan-26-al  (cytosol)
   Genes: std:SPPN_10495

4. 3alpha,7alpha-Dihydroxy-5beta-cholestan-26-al:NAD+ oxidoreductase, EC 1.2.1.3
   3alpha,7alpha-Dihydroxy-5beta-cholestan-26-al + H2O + NAD <-> 3alpha,7alpha-Dihydroxy-5beta-cholestanate + NADH + 2 H+  (cytosol)
   Genes: nzo:SAMEA4504057_1557 or nci:NCTC10296_00768

5. Pled, EC 2.7.7.65
   2 GTP <-> cdiGMP + 2 PPi + 2 H+  (cytosol)
   Genes: gsk:KN400_3320 or ccro:CMC5_062170 or cpaf:C6V80_04745 or chit:FW415_19480 or mbu:Mbur_2108 or daf:Desaf_1648

6. 1.3.1.10-RXN, EC 1.3.1.104, 1.3.1.39
   Acyl-[acyl-carrier protein] + NADP <-> trans-2,3-Dehydroacyl-[acyl-carrier protein] + NADPH + H+  (cytosol)
   Genes: nzo:SAMEA4504057_0907

7. UDP-N-acetyl-D-glucosamine:protein-O-beta-N-acetyl-D-glucosaminyl transferase, EC 2.4.1.255
   [Protein]-L-serine + UDP-N-acetylglucosamine <-> UDP + [Protein]-3-O-(N-acetyl-D-glucosaminyl)-L-serine  (cytosol)
   Genes: lfs:HFV01_26275 or chj:NCTC10426_01937 or pagh:NIES204_14460

8. NADH:(quinone-acceptor) oxidoreductase, EC 1.6.5.2
   Vitamin K + NADH + H+ <-> Reduced Vitamin K + NAD  (cytosol)
   Genes: esj:SJ05684_b55300 or nzo:SAMEA4504057_0589 or dat:HRM2_16600

9. ATP:N-acetyl-D-glucosamine 1-phosphotransferase, EC 2.7.1.162
   ATP + N-Acetyl-beta-D-glucosamine <-> 2-acetamido-2-deoxy-1-O-phosphonato-alpha-D-glucopyranose + ADP + H+  (cytosol)
   Genes: aak:AA2016_0761 or nzo:SAMEA4504057_1809 or mro:MROS_1678

10. precorrin-6Y C5,15-methyltransferase (decarboxylating), EC 2.1.1.132
   Cobalt-precorrin 6B + 2 S-Adenosyl-L-methionine <-> Cobalt-precorrin 8 + CO2 + 2 S-Adenosyl-homocysteine + H+  (cytosol)
   Genes: lgn:ABM34_00700 or pbq:C3V37_02295

11. S-adenosyl-L-methionine:tRNA 5-methylaminomethyl-2-thiouridinemethyltransferase, EC 2.1.1.61
   tRNA containing 5-aminomethyl-2-thiouridine + S-Adenosyl-L-methionine <-> tRNA containing 5-methylaminomethyl-2-thiouridylate + S-Adenosyl-homocysteine + H+  (cytosol)
   Genes: chro:CXB49_12640

12. ethanol:quinone oxidoreductase, EC 1.1.5.5
   Ethanol + Q <-> Acetaldehyde + QH2  (cytosol)
   Genes: nwe:SAMEA3174300_0545

13. Melibiose Galactohydrolase (Glc-A)
   H2O + Melibiose <-> Galactose + ALPHA-D-GLUCOSE  (cytosol)
   Genes: ami:Amir_3796 or afs:AFR_29165

14. N-Acetylmuramoyl-Ala amidohydrolase, EC 3.5.1.28
   N-Acetylmuramoyl-Ala + H2O <-> N-Acetyl-D-muramoate + L-Alanine  (cytosol)
   Genes: roc:HF520_02550 or nzo:SAMEA4504057_1083 or eaa:I862_03075 or ssp:SSP2357 or top:TOPB45_0428

15. Protein biosynthesis
   0.5 L-Alanine + 0.25 L-Arginine + 0.5 L-Asparagine + 0.5 L-Aspartate + 0.05 L-Cysteine + 0.25 L-Glutamine + 0.5 L-Glutamate + 0.5 Glycine + 0.05 L-Histidine + 0.5 L-Isoleucine + 0.5 L-Leucine + 0.5 L-Lysine + 0.25 L-Methionine + 0.5 L-Phenylalanine + 0.25 L-Proline + 0.5 L-Serine + 0.5 L-Threonine + 0.05 L-Tryptophan + 0.25 L-Tyrosine + 0.5 L-Valine + H2O + 20 ATP -> Protein biosynthesis + 20 ADP + 20 Phosphate  (cytosol)

16. Biomass Reaction
   0.4 Protein biosynthesis + 0.15 RNA transcription + 0.05 DNA replication + 0.05 Lipid + 0.2 Cofactor Pool + 20 H2O + 20 ATP -> Biomass + 20 ADP + 20 Phosphate  (cytosol)

17. Dihydrolipoamide Dehydrogenase, EC 1.8.1.4
   NAD + Dihydrolipoamide <-> Lipoamide + NADH + H+  (cytosol)
   Genes: nzo:SAMEA4504057_0882 or nzo:SAMEA4504057_1371 or nwe:SAMEA3174300_0722 or nzo:SAMEA4504057_1173

18. 3-Methyl-2-Oxobutanoate:Lipoamide Oxidoreductase(Decarboxylating And Acceptor-2-Methylpropanoylating), EC 1.2.4.4
   H+ + 3-Methyl-2-oxobutanoate + Lipoamide -> S-(2-Methylpropionyl)-dihydrolipoamide + CO2  (cytosol)
   Genes: sta:STHERM_c19760

19. 2-oxoisovalerate dehydrogenase, putative / 3-methyl-2-oxobutanoate dehydrogenase, putative / branched-chain alpha-keto acid dehydrogenase E1 alpha subunit, putative, EC 1.2.4.4
   2-Oxo-3-methylvalerate + H+ + Lipoamide <-> S-(2-Methylbutanoyl)-dihydrolipoamide + CO2  (cytosol)
   Genes: sta:STHERM_c19760

20. PYRUVATEDECARB-RXN, EC 1.2.4.1
   Pyruvate + H+ + Lipoamide -> CO2 + S-Acetyldihydrolipoamide  (cytosol)
   Genes: nzo:SAMEA4504057_0880 or ppd:Ppro_1027 or gym:GYMC10_2402

21. 3'(2'),5'-BISPHOSPHATE-NUCLEOTIDASE-RXN, EC 3.1.3.7
   H2O + Adenosine 3-5-bisphosphate -> Phosphate + AMP  (cytosol)
   Genes: dal:Dalk_2742 or kst:KSMBR1_2007 or nzo:SAMEA4504057_2324

22. Udp-N-Acetyl-D-Galactosamine:D-Glucuronyl-N-Acetyl-1,3-Beta-D-Galactosaminylproteoglycan Beta-1,4-N-Acetylgalactosaminyltransferase, EC 2.4.1.175
   D-Glucuronyl-N-acetyl-1,3-beta-D-galactosaminylproteoglycan + UDP-N-acetyl-D-galactosamine <-> N-Acetyl-beta-D-galactosaminyl-1,4-beta-D-glucuronyl-N-acetyl-1,3- beta-D-galactosaminylproteoglycan + UDP  (cytosol)
   Genes: fbl:Fbal_0446 or ifl:C1H71_08995 or pmu:PM0775

23. Cyanoglycoside glucohydrolase, EC 3.2.1.21
   Cyanoglycoside + H2O <-> Cyanohydrin + D-Glucose  (cytosol)
   Genes: now:GBF35_11770 or lxy:O159_27230

24. Aconitate Hydratase, Glyoxysome, EC 4.2.1.3
   Citrate <-> Isocitrate  (cytosol)
   Genes: dex:HWD60_11570 or hyf:DTO96_101282 or nwe:SAMEA3174300_1480

25. dTDPglucose 4-epimerase, EC 5.1.3.2
   dTDPglucose <-> dTDP-galactose  (cytosol)
   Genes: sphr:BSY17_2332 or nzl:D0T92_03205 or svi:Svir_23780 or nzl:D0T92_11125

26. O3-Acetyl-L-serine acetate-lyase (adding hydrogen sulfide), EC 2.5.1.47, 2.5.1.49
   H2S2O3 + O-Acetyl-L-serine + trdrd <-> L-Cysteine + Acetate + H+ + Sulfite + trdox  (cytosol)
   Genes: nzo:SAMEA4504057_1438 or pfla:Pflav_073950 or nzo:SAMEA4504057_0620

27. Hydrogen Sulfide Nadp Oxidoreductase
   3 H2O + NADP + H2S <-> NADPH + 5 H+ + Sulfite  (cytosol)
   Genes: nci:NCTC10296_00713 or nzo:SAMEA4504057_1498

28. ATP:adenylylsulfate 3'-phosphotransferase, EC 2.7.1.25
   Adenylylselenate + ATP <-> 3'-Phosphoadenylylselenate + ADP + H+  (cytosol)
   Genes: kna:B0W47_02390 or rpe:RPE_1761 or sno:Snov_3279 or pmob:HG718_01310 or taz:TREAZ_1731

29. tRNA-guanine:queuine tRNA-ribosyltransferase, EC 2.4.2.29
   Base Q + tRNA guanine <-> tRNA queuine + Guanine  (cytosol)
   Genes: nzo:SAMEA4504057_2092 or psf:PSE_3210

30. UDP-glucose:ditrans,octacis-undecaprenyl-phosphate glucose phosphotransferase, EC 2.7.8.31
   (2Z,6Z,10Z,14Z,18Z,22Z,26Z,30Z,34E,38E)-3,7,11,15,19,23,27,31,35,39,43-undecamethyltetratetraconta-2,6,10,14,18,22,26,30,34,38,42-undecaen-1-yl phosphate + UDP-glucose <-> alpha-D-Glucopyranosyl-diphospho-ditrans,octacis-undecaprenol + UMP  (cytosol)
   Genes: met:M446_4990

31. 2-oxoglutarate synthase, EC 1.2.7.3
   Reducedferredoxin + CO2 + H+ + Succinyl-CoA <-> Oxidizedferredoxin + CoA + 2-Oxoglutarate  (cytosol)
   Genes: vdi:Vdis_2275

32. (FeFe)-hydrogenase, EC 1.12.7.2, 1.12.99.-
   2 H+ + 2 Reducedferredoxin <-> 2 Oxidizedferredoxin + H2  (cytosol)
   Genes: thg:TCELL_1277 or emi:Emin_1130

33. E 4 Hydroxy 3 Methylbut 2 En 1 Yl Diphosphate Oxidized Ferredoxin Oxidoreductase Hydrating
   10 H+ + 5 2-C-methyl-D-erythritol2-4-cyclodiphosphate + 2 Reducedferredoxin <-> 5 H2O + 5 1-Hydroxy-2-methyl-2-butenyl 4-diphosphate + 2 Oxidizedferredoxin  (cytosol)

34. Zeta Carotene Hydrogen Donor Oxygen Oxidoreductase
   Neurosporene + H2 -> zeta-Carotene  (cytosol)
   Genes: cli:Clim_0916

35. rxn41598_c, EC 1.18.6.2
   40 H2O + 40 ATP + N2 + 12 Reduced-ferredoxins <-> 40 ADP + 40 Phosphate + 2 NH3 + 26 H+ + 3 H2 + 12 Oxidized-ferredoxins  (cytosol)

36. tRNA containing 5-carboxymethylaminomethyl-2-thiouridine:oxygenoxidoreductase, EC 1.5.3.-
   tRNA containing cnm5s2U + H2O + O2 <-> tRNA containing 5-aminomethyl-2-thiouridine + H2O2 + Glyoxalate  (cytosol)
   Genes: chro:CXB49_12640

37. CTP:tRNA cytidylyltransferase, EC 2.7.7.72
   tRNA with a 3' cytidine + CTP <-> tRNA with a 3' CC + PPi + H+  (cytosol)
   Genes: bbgw:UT28_C0001G0596 or nzo:SAMEA4504057_1854

38. ATP:tRNA adenylyltransferase, EC 2.7.7.72
   tRNA with a 3' CC + ATP <-> tRNA with a 3' CCA end + PPi + H+  (cytosol)
   Genes: bbgw:UT28_C0001G0596 or nzo:SAMEA4504057_1854

39. Monocarboxylic acid amide amidohydrolase, EC 3.5.1.4
   Monocarboxylic acid amide + H2O <-> NH3 + Carboxylic acid  (cytosol)
   Genes: lagg:B0E33_10030 or nci:NCTC10296_00205 or vei:Veis_0353

40. (S)-2-Acetolactate pyruvate-lyase (carboxylating), EC 2.2.1.6
   Pyruvate + 2-Hydroxyethyl-ThPP <-> (2S)-2-hydroxy-2-methyl-3-oxobutanoate + TPP  (cytosol)
   Genes: rub:GBA63_11955 or nzo:SAMEA4504057_2059 or nzo:SAMEA4504057_2060

41. (S)-2-Aceto-2-hydroxybutanoate pyruvate-lyase (carboxylating), EC 2.2.1.6
   2-Oxobutyrate + 2-Hydroxyethyl-ThPP <-> 2-Aceto-2-hydroxybutanoate + TPP  (cytosol)
   Genes: rub:GBA63_11955 or nzo:SAMEA4504057_2059 or nzo:SAMEA4504057_2060

42. 2-Acetolactate pyruvate-lyase (carboxylating), EC 2.2.1.6
   Pyruvate + 2-Hydroxyethyl-ThPP <-> TPP + ALCTT  (cytosol)
   Genes: rub:GBA63_11955 or nzo:SAMEA4504057_2059 or nzo:SAMEA4504057_2060

43. ATP:sedoheptulose 1-phosphotransferase, EC 2.7.1.3
   beta-D-Sedoheptulose + ATP <-> Sedoheptulose 1-phosphate + ADP + H+  (cytosol)
   Genes: htr:EPV75_07980

44. Methanol Hydrogen Peroxide Oxidoreductase, EC 1.11.1.21, 1.11.1.6, 1.11.1.7
   Methanol + H2O2 -> Formaldehyde + 2 H2O  (cytosol)
   Genes: nwe:SAMEA3174300_1473

45. Reduced-Riboflavin:Nad+ Oxidoreductase, EC 1.5.1.30, 1.5.1.41
   NADH + 2 H+ + Riboflavin <-> Reduced riboflavin + NAD  (cytosol)
   Genes: lje:BUE77_07795 or nzo:SAMEA4504057_0425

46. Fadh2:Nad+ Oxidoreductase, EC 1.5.1.37
   NADH + FAD + H+ <-> NAD + FADH2  (cytosol)
   Genes: lje:BUE77_07795 or nzo:SAMEA4504057_0425

47. Atp:L-Selenomethione S-Adenosyltransferase, EC 2.5.1.6
   H2O + ATP + Selenomethionine <-> Se-Adenosylselenomethionine + Phosphate + PPi + H+  (cytosol)
   Genes: nzo:SAMEA4504057_0697

48. 4-(phosphonooxy)threonine:NAD oxidoreductase, EC 1.1.1.262
   NAD + 4-(Phosphonooxy)-threonine -> NADH + CO2 + 3-Amino-2-oxopropyl phosphate  (cytosol)
   Genes: nzo:SAMEA4504057_0064

49. Protein N6 Octanoyl Lysine Sulfur Sulfurtransferase
   2 S + S-Adenosyl-L-methionine + Protein N6-(octanoyl)lysine <-> Protein N6-(lipoyl)lysine + L-Methionine + H+ + 5'-Deoxyadenosine  (cytosol)
   Genes: nzo:SAMEA4504057_1637

50. Udp Glucose Nad 6 Oxidoreductase
   H2O + NAD + UDP-glucose -> NADH + 4 H+ + UDPglucuronate  (cytosol)
   Genes: bpsl:WS57_21320

51. Alpha-D-Glucuronate:N-Acetyl-Beta-D-Galactosaminyl-(1->4)-Beta-D-Glucuronosyl-Proteoglycan 3-Beta-Glucuronosyltransferase, EC 2.4.1.226
   N-Acetyl-beta-D-galactosaminyl-(1->4)-beta-D- glucuronosylproteoglycan + UDPglucuronate <-> beta-D-Glucuronosyl-(1->3)-N-acetyl-beta-D-galactosaminyl-(1->4)- beta-D-glucuronosylproteoglycan + UDP  (cytosol)
   Genes: fbl:Fbal_0446 or ifl:C1H71_08995 or pmu:PM0775

52. Carnitine O-Acetyltransferase, EC 2.3.1.7
   Carnitine + Acetyl-CoA <-> O-Acetylcarnitine + CoA  (cytosol)
   Genes: nzo:SAMEA4504057_1984

53. R05617_c
   37 1-4-Dihydroxy-2-naphthoate + 14 Farnesylfarnesylgeraniol <-> 27 CO2 + 14 PPi + 135 H+ + 47 2dmmq7  (cytosol)
   Genes: nzo:SAMEA4504057_0560

54. Glucose 6-Phosphate Dehydrogenase (G6P-A), EC 1.1.1.49
   NADP + 6-O-phosphonato-alpha-D-glucopyranose <-> NADPH + H+ + 6-phospho-D-glucono-1-5-lactone  (cytosol)
   Genes: nzo:SAMEA4504057_1620

55. (5-L-Glutamyl)-Peptide:Se-Methylselenocysteine 5-Glutamyltransferase, EC 2.3.2.2
   Se-Methylselenocysteine + (5-L-Glutamyl)-peptide <-> 5-L-Glutamyl-Se-methylselenocysteine + Peptide  (cytosol)
   Genes: nzo:SAMEA4504057_0311

56. gamma-glutamyltranspeptidase family protein, EC 2.3.2.2
   Leukotriene C4 + H2O <-> LTD4 + 2-Aminoglutaric acid  (cytosol)
   Genes: nzo:SAMEA4504057_0311

57. Gamma Glutamyl Beta Aminopropiononitrile Amidohydrolase
   2-Aminoglutaric acid + H+ + L-3-Cyanoalanine -> gamma-Glutamyl-3-aminopropiononitrile + H2O + CO2  (cytosol)
   Genes: nzo:SAMEA4504057_0311

58. Histidinol dehydrogenase, EC 1.1.1.23
   H2O + 2 NAD + L-Histidinol <-> 2 NADH + 3 H+ + L-Histidine  (cytosol)
   Genes: nci:NCTC10296_02093

59. Plastoquinol:oxidized-plastocyanin oxidoreductase, EC 1.10.9.1
   Plastoquinol-9 + 2 Oxidized plastocyanin <-> Plastoquinone A + 2 Reduced plastocyanin + 2 H+  (cytosol)
   Genes: syw:SYNW1841

60. Plastoquinol:oxidized-plastocyanin oxidoreductase, EC 1.10.9.1
   Plastoquinol-1 + 2 Oxidized plastocyanin <-> Plastoquinone-1 + 2 H+ + 2 Reduced plastocyanin  (cytosol)
   Genes: syw:SYNW1841

61. diacylglycerol kinase (n-C16:0), EC 2.7.1.107
   1,2-Diacyl-sn-glycerol dihexadecanoyl + ATP <-> 1,2-dihexadecanoyl-sn-glycerol 3-phosphate + ADP  (cytosol)

62. CDP-Diacylglycerol pyrophostatase (n-C16:0), EC 3.6.1.26
   CDP-1,2-dihexadecanoylglycerol + H2O <-> CMP + H+ + 1,2-dihexadecanoyl-sn-glycerol 3-phosphate  (cytosol)

63. Phospholipase A1 (phosphatidate, n-C16:0) (periplasm), EC 3.1.1.32
   H2O + 1,2-dihexadecanoyl-sn-glycerol 3-phosphate <-> H+ + Palmitate + 2-hexadecanoyl-sn-glycerol 3-phosphate  (cytosol)

64. Lysophospholipase L2 (2-acylglycerophosphotidate, n-C16:0), EC 3.1.1.5
   2-hexadecanoyl-sn-glycerol 3-phosphate + H2O <-> 2 H+ + Glycerol-3-phosphate + Palmitate  (cytosol)

65. Lysophospholipase L2 (2-acylglycerophosphotidate, n-C18:0), EC 3.1.1.5
   2-octadecanoyl-sn-glycerol 3-phosphate + H2O <-> ocdca + 2 H+ + Glycerol-3-phosphate  (cytosol)

66. Phosphatidylglycerol synthase (n-C16:0), EC 2.7.8.5
   Glycerol-3-phosphate + CDP-1,2-dihexadecanoylglycerol <-> CMP + Phosphatidylglycerophosphate dihexadecanoyl  (cytosol)

67. Lipid composition
   0.005 Phosphatidylglycerophosphate ditetradecanoyl + 0.005 Phosphatidylglycerophosphate dihexadecanoyl + 0.005 Phosphatidylglycerol dioctadecanoyl + 0.005 Diglucosyl-1,2 dipalmitoylglycerol + 0.005 Monoglucosyl-1,2 dipalmitoylglycerol + 0.005 Diglucosyl-1,2 dimyristoylglycerol + 0.005 Monoglucosyl-1,2 dimyristoylglycerol -> Lipid  (cytosol)

68. glycerol-3-phosphate acyltransferase (C14:0), EC 2.3.1.15
   Glycerol-3-phosphate + Myristoyl-ACP <-> 1-tetradecanoyl-sn-glycerol 3-phosphate + ACP  (cytosol)

69. 1-tetradecanoyl-sn-glycerol 3-phosphate O-acyltransferase (n-C14:0), EC 2.3.1.51
   1-tetradecanoyl-sn-glycerol 3-phosphate + H+ + Myristoyl-ACP <-> 1,2-ditetradecanoyl-sn-glycerol 3-phosphate + ACP  (cytosol)

70. diacylglycerol kinase (n-C14:0), EC 2.7.1.107
   ATP + 1,2-Diacyl-sn-glycerol ditetradecanoyl <-> 1,2-ditetradecanoyl-sn-glycerol 3-phosphate + ADP  (cytosol)

71. CDP-Diacylglycerol pyrophostatase (n-C14:0), EC 3.6.1.26
   CDP-1,2-ditetradecanoylglycerol + H2O <-> CMP + H+ + 1,2-ditetradecanoyl-sn-glycerol 3-phosphate  (cytosol)

72. Phosphatidylglycerol synthase (n-C14:0), EC 2.7.8.5
   Glycerol-3-phosphate + CDP-1,2-ditetradecanoylglycerol <-> CMP + Phosphatidylglycerophosphate ditetradecanoyl  (cytosol)

73. Phospholipase A1 (phosphatidate, n-C18:0) (periplasm), EC 3.1.1.32
   H2O + 1,2-dioctadecanoyl-sn-glycerol 3-phosphate <-> H+ + ocdca + 2-octadecanoyl-sn-glycerol 3-phosphate  (cytosol)

74. myristoyl-UDP-glucosyltransferase (monoglucosyl)
   1,2-Diacyl-sn-glycerol ditetradecanoyl + UDP-glucose <-> Monoglucosyl-1,2 dimyristoylglycerol + UDP  (cytosol)

75. myristoyl-UDP-glucosyltransferase (diglucosyl)
   UDP-glucose + Monoglucosyl-1,2 dimyristoylglycerol <-> Diglucosyl-1,2 dimyristoylglycerol + UDP  (cytosol)

76. DNA replication
   dATP + 0.5 dCTP + TTP + 0.5 dGTP + 4 ATP + H2O -> DNA replication + 4 ADP + 4 Phosphate + PPi  (cytosol)

77. palmitoyl-UDP-glucosyltransferase (monoglucosyl)
   UDP-glucose + 1,2-Diacyl-sn-glycerol dihexadecanoyl <-> UDP + Monoglucosyl-1,2 dipalmitoylglycerol  (cytosol)

78. palmitoyl-UDP-glucosyltransferase (diglucosyl)
   UDP-glucose + Monoglucosyl-1,2 dipalmitoylglycerol <-> UDP + Diglucosyl-1,2 dipalmitoylglycerol  (cytosol)

79. RNA transcription
   0.5 CTP + 0.5 UTP + 2 ATP + 0.5 GTP + H2O -> RNA transcription + 2 ADP + 2 Phosphate + PPi  (cytosol)

80. Sodium Pump, EC 3.6.3.9, 7.2.2.l
   2 K+ [extracellular] + H2O [extracellular] + ATP [cytosol] + 3 Na+ [extracellular] <-> 2 K+ [cytosol] + 3 Na+ [cytosol] + ADP [cytosol] + Phosphate [cytosol] + H+ [cytosol]

81. Cofactor Pool
   0.005 BIOT + 0.005 PAN + 0.005 Pyridoxol + 0.005 Folate + 0.005 Nicotinamide + 0.005 ABEE + 0.005 Riboflavin + 0.005 Thiamin + 0.005 Co2+ + 0.005 Mn2+ + 0.005 Mg + 0.005 Na+ + 0.005 Ca2+ + 0.005 Fe2+ + 0.005 K+ + 0.005 Cl- + 0.005 Acetyl-CoA + 0.0005 CoA + 0.0005 FAD + 0.005 NAD + 0.005 NADH + 0.005 NADP + 0.005 NADPH + 0.005 ATP + 0.005 ADP + 0.5 Phosphate + 0.005 PPi + 0.005 GTP + 0.005 GDP -> Cofactor Pool  (cytosol)

82. Fatty acid oxidation (octadecanoate)
   8 NADH + PPi + AMP + 9 Acetyl-CoA + 9 H+ + 8 FADH2 -> 8 H2O + ATP + 8 NAD + 9 CoA + 8 FAD + ocdca  (cytosol)

83. Nitrite:(acceptor) oxidoreductase, EC 1.7.99.4
   Nitrite + 2 Cytochrome c3+ + H2O <-> 2 Cytochrome c2+ + Nitrate + 3 H+  (cytosol)
   Genes: nci:NCTC10296_02303 or nci:NCTC10296_02301 or sec:SCH_1578 or nci:NCTC10296_01410

84. Cytochrome C Oxidase, EC 1.7.2.1, 1.9.3.1
   O2 + 4 H+ + 4 Cytochrome c2+ <-> 2 H2O + 4 Cytochrome c3+  (cytosol)
   Genes: nzl:D0T92_02470 or ncv:NCAV_1585 or woc:BA177_15550 or hhy:Halhy_4875

85. Acetyl-Coa Carboxylase (Biotin-Dependent), EC 6.4.1.2
   Carboxybiotin-carboxyl-carrier protein + Acetyl-CoA <-> Malonyl-CoA + Holo-[carboxylase]  (cytosol)
   Genes: nzo:SAMEA4504057_1572 or nzo:SAMEA4504057_0710

86. B-Ketoacyl Synthetase (Palmitate, N-C16:0)
   14 NADPH + Acetyl-CoA + 20 H+ + 7 Malonyl-CoA -> 6 H2O + 14 NADP + 8 CoA + 7 CO2 + Palmitate  (cytosol)

87. biotin carboxylase, EC 6.3.4.14
   ATP + H2CO3 + Holo-[carboxylase] <-> ADP + Phosphate + H+ + Carboxybiotin-carboxyl-carrier protein  (cytosol)
   Genes: nzo:SAMEA4504057_0423

88. cardiolipin synthase (periplasmic, n-C18:0)
   2 Phosphatidylglycerol dioctadecanoyl <-> cardiolipin tetraoctadecanoyl + Glycerol  (cytosol)

89. cardiolipin hydrolase (periplasm, n-C18:0)
   cardiolipin tetraoctadecanoyl + H2O <-> 1,2-dioctadecanoyl-sn-glycerol 3-phosphate + Phosphatidylglycerol dioctadecanoyl  (cytosol)